Histidine biosynthesis in Bifidobacterium longum sub infantis ATCC 15697

Genome GCF_000020425.1 (Actinomycetota); 9 of 11 orthologous groups present.

- PrsA, Phosphoribosylpyrophosphate synthetase (COG0462; EC 2.7.6.1): BLON_RS01235 (WP_012576681.1, 337 aa), BLON_RS08955 (WP_014485013.1, 340 aa)
  D-ribose 5-phosphate + ATP = 5-phospho-alpha-D-ribose 1-diphosphate + AMP + H(+)
- HisG, ATP phosphoribosyltransferase (COG0040; EC 2.4.2.17): BLON_RS07110 (WP_012577706.1, 283 aa)
  1-(5-phospho-beta-D-ribosyl)-ATP + diphosphate = 5-phospho-alpha-D-ribose 1-diphosphate + ATP
- HisI2, Phosphoribosyl-ATP pyrophosphohydrolase (COG0140; EC 3.6.1.31): BLON_RS07115 (WP_007054261.1, 87 aa)
  1-(5-phospho-beta-D-ribosyl)-ATP + H2O = 1-(5-phospho-beta-D-ribosyl)-5'-AMP + diphosphate + H(+)
- HisI1, Phosphoribosyl-AMP cyclohydrolase (COG0139; EC 3.5.4.19): BLON_RS05375 (WP_012577415.1, 136 aa)
  1-(5-phospho-beta-D-ribosyl)-5'-AMP + H2O = 1-(5-phospho-beta-D-ribosyl)-5-[(5-phospho-beta-D-ribosylamino)methylideneamino]imidazole-4-carboxamide
- HisA, Phosphoribosylformimino-5-aminoimidazole carboxamide ribonucleotide (ProFAR) isomerase (COG0106; EC 5.3.1.16): BLON_RS04215 (WP_012577204.1, 241 aa)
  1-(5-phospho-beta-D-ribosyl)-5-[(5-phospho-beta-D-ribosylamino)methylideneamino]imidazole-4-carboxamide = 5-[(5-phospho-1-deoxy-D-ribulos-1-ylimino)methylamino]-1-(5-phospho-beta-D-ribosyl)imidazole-4-carboxamide
- HisF, Imidazole glycerol-phosphate, synthase subunit (COG0107; EC 4.3.2.10): BLON_RS05370 (WP_007052761.1, 256 aa)
  5-[(5-phospho-1-deoxy-D-ribulos-1-ylimino)methylamino]-1-(5-phospho-beta-D-ribosyl)imidazole-4-carboxamide + L-glutamine = D-erythro-1-(imidazol-4-yl)glycerol 3-phosphate + 5-amino-1-(5-phospho-beta-D-ribosyl)imidazole-4-carboxamide + L-glutamate + H(+)
- HisH, Imidazole glycerol-phosphate synthase, glutamine amidotransferase subunit (COG0118; EC 4.3.2.10): BLON_RS04210 (WP_012577203.1, 215 aa)
  5-[(5-phospho-1-deoxy-D-ribulos-1-ylimino)methylamino]-1-(5-phospho-beta-D-ribosyl)imidazole-4-carboxamide + L-glutamine = D-erythro-1-(imidazol-4-yl)glycerol 3-phosphate + 5-amino-1-(5-phospho-beta-D-ribosyl)imidazole-4-carboxamide + L-glutamate + H(+)
- HisB2, Imidazole glycerol-phosphate dehydratase (COG0131; EC 4.2.1.19): BLON_RS04200 (WP_012577201.1, 199 aa)
  D-erythro-1-(imidazol-4-yl)glycerol 3-phosphate = 3-(imidazol-4-yl)-2-oxopropyl phosphate + H2O
- HisD, Histidinol dehydrogenase (COG0141; EC 1.1.1.23): BLON_RS04190 (WP_012577199.1, 465 aa)
  L-histidinol + 2 NAD(+) + H2O = L-histidine + 2 NADH + 3 H(+)
Not found in this genome: HisB1/GmhB (COG0241), HIS2 (COG1387)
